Entner-Doudoroff pathway in Methylocapsa palsarum

Class: Carbohydrate metabolism. Proteins placed by automatic annotation (unreviewed entries).

Member: phosphogluconate dehydratase (EC 4.2.1.12). Genes: edd (SAMN05444581_110147, A0A1I4AJV2)
  6-phospho-D-gluconate = 2-dehydro-3-deoxy-6-phospho-D-gluconate + H2O [RHEA:17277]
